Peptidoglycan biosynthesis in Salinibacterium amurskyense

Class: Cell wall biogenesis. Proteins placed by automatic annotation (unreviewed entries).

Member: D-alanine--D-alanine ligase (EC 6.3.2.4). Genes: ddl (CLV85_0238, A0A2M9D610), ddl (CLV85_1094, A0A2M9D869)
  2 D-alanine + ATP = D-alanyl-D-alanine + ADP + phosphate + H(+) [RHEA:11224]
Member: UDP-N-acetylmuramate dehydrogenase (EC 1.3.1.98). Genes: murB (CLV85_1990, A0A2M9D2K4)
  UDP-N-acetyl-alpha-D-muramate + NADP(+) = UDP-N-acetyl-3-O-(1-carboxyvinyl)-alpha-D-glucosamine + NADPH + H(+) [RHEA:12248]
Member: glutamate racemase (EC 5.1.1.3). Genes: murI (CLV85_2388, A0A2M9D3P0)
  L-glutamate = D-glutamate [RHEA:12813]
Member: UDP-N-acetylmuramoyl-L-alanine--D-glutamate ligase (EC 6.3.2.9). Genes: murD (CLV85_1699, A0A2M9DA77)
  UDP-N-acetyl-alpha-D-muramoyl-L-alanine + D-glutamate + ATP = UDP-N-acetyl-alpha-D-muramoyl-L-alanyl-D-glutamate + ADP + phosphate + H(+) [RHEA:16429]
Member: UDP-N-acetylglucosamine 1-carboxyvinyltransferase (EC 2.5.1.7). Genes: murA (CLV85_1091, A0A2M9D856)
  phosphoenolpyruvate + UDP-N-acetyl-alpha-D-glucosamine = UDP-N-acetyl-3-O-(1-carboxyvinyl)-alpha-D-glucosamine + phosphate [RHEA:18681]
Member: UDP-N-acetylmuramate--L-alanine ligase (EC 6.3.2.8). Genes: murC (CLV85_1696, A0A2M9D9U2)
  UDP-N-acetyl-alpha-D-muramate + L-alanine + ATP = UDP-N-acetyl-alpha-D-muramoyl-L-alanine + ADP + phosphate + H(+) [RHEA:23372]
Member: UDP-N-acetylmuramoyl-tripeptide--D-alanyl-D-alanine ligase (EC 6.3.2.10). Genes: murF (CLV85_1701, A0A2M9DA04)
  D-alanyl-D-alanine + UDP-N-acetyl-alpha-D-muramoyl-L-alanyl-gamma-D-glutamyl-meso-2,6-diaminopimelate + ATP = UDP-N-acetyl-alpha-D-muramoyl-L-alanyl-gamma-D-glutamyl-meso-2,6-diaminopimeloyl-D-alanyl-D-alanine + ADP + phosphate + H(+) [RHEA:28374]
Member: phospho-N-acetylmuramoyl-pentapeptide-transferase (EC 2.7.8.13). Genes: mraY (CLV85_1700, A0A2M9D9U8)
  UDP-N-acetyl-alpha-D-muramoyl-L-alanyl-gamma-D-glutamyl-meso-2,6-diaminopimeloyl-D-alanyl-D-alanine + di-trans,octa-cis-undecaprenyl phosphate = di-trans,octa-cis-undecaprenyl diphospho-N-acetyl-alpha-D-muramoyl-L-alanyl-D-glutamyl-meso-2,6-diaminopimeloyl-D-alanyl-D-alanine + UMP [RHEA:28386]
Member: undecaprenyldiphospho-muramoylpentapeptide beta-N-acetylglucosaminyltransferase (EC 2.4.1.227). Genes: murG (CLV85_1697, A0A2M9D9U3)
  di-trans,octa-cis-undecaprenyl diphospho-N-acetyl-alpha-D-muramoyl-L-alanyl-D-glutamyl-meso-2,6-diaminopimeloyl-D-alanyl-D-alanine + UDP-N-acetyl-alpha-D-glucosamine = di-trans,octa-cis-undecaprenyl diphospho-[N-acetyl-alpha-D-glucosaminyl-(1->4)]-N-acetyl-alpha-D-muramoyl-L-alanyl-D-glutamyl-meso-2,6-diaminopimeloyl-D-alanyl-D-alanine + UDP + H(+) [RHEA:31227]
Other members. Genes: murE (CLV85_2053, A0A2M9D2R9)
